Pentose phosphate pathway - Acinetobacter piscicola
KEGG pathway apis00030
Organism: Acinetobacter piscicola (Prokaryotes > Bacteria > other Gammaproteobacteria > Acinetobacter)
The steps and any description are KEGG's general ones. This genome's genes are matched to them by orthology.
Only part of this genome's gene assignments is listed here.
Class: Metabolism > Carbohydrate metabolism

Pentose phosphate pathway, non-oxidative phase, fructose-6P => ribose-5P (module M00007, complete in this genome):
Step 1: D-Fructose 6-phosphate + D-Glyceraldehyde 3-phosphate <=> D-Erythrose 4-phosphate + D-Xylulose 5-phosphate (R01067, EC 2.2.1.1). Catalysed by transketolase: tkt (ACDW34_08980).
Step 2: D-Erythrose 4-phosphate + D-Fructose 6-phosphate <=> Sedoheptulose 7-phosphate + D-Glyceraldehyde 3-phosphate. Sedoheptulose 7-phosphate + D-Glyceraldehyde 3-phosphate <=> D-Erythrose 4-phosphate + D-Fructose 6-phosphate (R08575, EC 2.2.1.2). Catalysed by transaldolase: tal (ACDW34_07340).
Step 3: Sedoheptulose 7-phosphate + D-Glyceraldehyde 3-phosphate <=> D-Ribose 5-phosphate + D-Xylulose 5-phosphate (R01641, EC 2.2.1.1). Catalysed by transketolase: tkt.
Step 4: D-Xylulose 5-phosphate <=> D-Ribulose 5-phosphate. Reaction R01529.
Step 5: D-Ribulose 5-phosphate <=> D-Ribose 5-phosphate. D-Ribose 5-phosphate <=> D-Ribulose 5-phosphate (R01056, EC 5.3.1.6). Catalysed by ribose 5-phosphate isomerase A: rpiA (ACDW34_10790).

Pentose phosphate pathway (Pentose phosphate cycle) (module M00004, partly present):
Step 1: beta-D-Glucose 6-phosphate => D-Glucono-1,5-lactone 6-phosphate. Reaction R02736 or R10907.
Step 2: D-Glucono-1,5-lactone 6-phosphate => 6-Phospho-D-gluconate. Reaction R02035.
Step 3: 6-Phospho-D-gluconate => D-Ribulose 5-phosphate. Reaction R01528 or R10221.
Step 4: D-Ribulose 5-phosphate <=> D-Xylulose 5-phosphate. Reaction R01529.
Step 5: From the product of step 3: D-Ribulose 5-phosphate <=> D-Ribose 5-phosphate. Reaction R01056 (rpiA), as in step 5 of module M00007.
Step 6: D-Ribose 5-phosphate + D-Xylulose 5-phosphate <=> Sedoheptulose 7-phosphate + D-Glyceraldehyde 3-phosphate. Reaction R01641 (tkt), as in step 3 of module M00007.
Step 7: Sedoheptulose 7-phosphate + D-Glyceraldehyde 3-phosphate <=> D-Erythrose 4-phosphate + D-Fructose 6-phosphate. Reaction R08575 (tal), as in step 2 of module M00007.
Step 8: D-Erythrose 4-phosphate + D-Xylulose 5-phosphate <=> D-Fructose 6-phosphate + D-Glyceraldehyde 3-phosphate. Reaction R01067 (tkt), as in step 1 of module M00007.
Step 9: D-Fructose 6-phosphate <=> alpha-D-Glucose 6-phosphate. alpha-D-Glucose 6-phosphate <=> D-Fructose 6-phosphate (R13199, EC 5.3.1.9). Catalysed by glucose-6-phosphate isomerase: pgi (ACDW34_00525).
Step 10: alpha-D-Glucose 6-phosphate <=> beta-D-Glucose 6-phosphate (R02739, EC 5.3.1.9). Catalysed by glucose-6-phosphate isomerase: pgi.

Further reactions:
D-Fructose 1,6-bisphosphate <=> D-Glyceraldehyde 3-phosphate. D-Fructose 1,6-bisphosphate <=> Glycerone phosphate + D-Glyceraldehyde 3-phosphate (R01068, EC 4.1.2.13). Catalysed by fructose-bisphosphate aldolase, class II: fba (ACDW34_07880).
D-Ribose 5-phosphate <=> 5-Phospho-alpha-D-ribose 1-diphosphate. ATP + D-Ribose 5-phosphate <=> AMP + 5-Phospho-alpha-D-ribose 1-diphosphate (R01049, EC 2.7.6.1). Catalysed by ribose-phosphate pyrophosphokinase: ACDW34_03910.
alpha-D-Glucose 6-phosphate <=> beta-D-Fructose 6-phosphate (R02740, EC 5.3.1.9). Catalysed by glucose-6-phosphate isomerase: pgi.
D-Gluconic acid <=> 2-Keto-D-gluconic acid. D-Gluconic acid + NADP+ <=> 2-Keto-D-gluconic acid + NADPH + H+ (R01739, EC 1.1.1.215). Catalysed by glyoxylate/hydroxypyruvate/2-ketogluconate reductase: ACDW34_06385.

Modules complete in this genome:
PRPP biosynthesis, ribose-5P => PRPP (M00005)
Pentose phosphate pathway, non-oxidative phase, fructose-6P => ribose-5P (M00007)
